Pathway: Mismatch repair - Gallibacterium salpingitidis
KEGG pathway gss03430
Organism: Gallibacterium salpingitidis (Prokaryotes > Bacteria > other Gammaproteobacteria > Gallibacterium)
Projected from a reference pathway through KEGG orthologs, so not all of it need apply to this organism.
Class: Genetic Information Processing > Replication and repair

DNA mismatch repair (MMR) is a highly conserved biological pathway that plays a key role in maintaining genomic stability. MMR corrects DNA mismatches generated during DNA replication, thereby preventing mutations from becoming permanent in dividing cells. MMR also suppresses homologous recombination and was recently shown to play a role in DNA damage signaling. Defects in MMR are associated with genome-wide instability, predisposition to certain types of cancer including HNPCC, resistance to certain chemotherapeutic agents, and abnormalities in meiosis and sterility in mammalian systems. The Escherichia coli MMR pathway has been extensively studied and is well characterized. In E. coli, the mismatch-activated MutS-MutL-ATP complex licenses MutH to incise the nearest unmethylated GATC sequence. UvrD and an exonuclease generate a gap. This gap is filled by pol III and DNA ligase. The GATC sites are then methylated by Dam. Several human MMR proteins have been identified based on their homology to E. coli MMR proteins. These include human homologs of MutS and MutL. Although E. coli MutS and MutL proteins are homodimers, human MutS and MutL homologs are heterodimers. The role of hemimethylated dGATC sites as a signal for strand discrimination is not conserved from E. coli to human. Human MMR is presumed to be nick-directed in vivo, and is thought to discriminate daughter and template strands using a strand-specific nick.

## Genes
- mutS (NYR30_11405): DNA mismatch repair protein MutS [K03555]
- mutL (NYR30_02510): DNA mismatch repair endonuclease MutL [K03572]
- mutH (NYR30_03920): DNA mismatch repair endonuclease MutH [K03573]
- uvrD (NYR30_12260): DNA helicase II [K03657; EC 5.6.2.4]
- sbcB (NYR30_03715): exodeoxyribonuclease I [K01141; EC 3.1.11.1]
- xseA (NYR30_10030): exodeoxyribonuclease VII large subunit [K03601; EC 3.1.11.6]
- xseB (NYR30_05255): exodeoxyribonuclease VII small subunit [K03602; EC 3.1.11.6]
- recJ (NYR30_09355): single-stranded-DNA-specific exonuclease RecJ [K07462; EC 3.1.-.-]
- ssb (NYR30_07280): single-stranded DNA-binding protein [K03111]
- ssb (NYR30_11965): single-stranded DNA-binding protein [K03111]
- dnaE (NYR30_11545): DNA polymerase III subunit alpha [K02337; EC 2.7.7.7]
- dnaN (NYR30_01455): DNA polymerase III subunit beta [K02338; EC 2.7.7.7]
- dnaX (NYR30_08640): DNA polymerase III subunit gamma/tau [K02343; EC 2.7.7.7]
- holA (NYR30_10360): DNA polymerase III subunit delta [K02340; EC 2.7.7.7]
- holB (NYR30_08005): DNA polymerase III subunit delta' [K02341; EC 2.7.7.7]
- dnaQ (NYR30_06180): DNA polymerase III subunit epsilon [K02342; EC 2.7.7.7]
- NYR30_08485: exonuclease domain-containing protein [K02342; EC 2.7.7.7]
- NYR30_08625: DNA polymerase III subunit chi [K02339; EC 2.7.7.7]
- NYR30_03615: DNA polymerase III subunit psi [K02344; EC 2.7.7.7]
- ligA (NYR30_07240): NAD-dependent DNA ligase LigA [K01972; EC 6.5.1.2]
- NYR30_10385: Dam family site-specific DNA-(adenine-N6)-methyltransferase [K06223; EC 2.1.1.72]
